One subsystem of AGORA2 Bifidobacterium longum BXY01, a genome-scale metabolic model of Bifidobacterium longum BXY01, version 2.01: 12 reactions and 10 genes.

1. 3,4-Dihydroxy-2-butanone-4-phosphate synthase, EC 4.1.99.12
   D-ribulose 5-phosphate(2-) → 3,4-dihydroxy-2-butanone 4-phosphate + Formate + H+  (cytosol)
   Genes: Bifidobacterium_longum_BXY01__.RAST.CDS.391 and Bifidobacterium_longum_BXY01__.RAST.CDS.391
   MetaNetX MNXR26412

2. riboflavin synthase, EC 2.5.1.9
   4-(1-D-Ribitylamino)-5-aminouracil + 3,4-dihydroxy-2-butanone 4-phosphate → 6,7-Dimethyl-8-(1-D-ribityl)lumazine + 2 H2O + phosphate  (cytosol)
   Genes: Bifidobacterium_longum_BXY01__.RAST.CDS.392
   MetaNetX MNXR82301

3. riboflavin synthase, EC 2.5.1.9
   2 6,7-Dimethyl-8-(1-D-ribityl)lumazine → 4-(1-D-Ribitylamino)-5-aminouracil + Riboflavin  (cytosol)
   Genes: Bifidobacterium_longum_BXY01__.RAST.CDS.390
   MetaNetX MNXR84099

4. Riboflavin Kinase, EC 2.7.1.26
   ATP + Riboflavin → ADP + FMN + H+  (cytosol)
   Genes: Bifidobacterium_longum_BXY01__.RAST.CDS.1804 and Bifidobacterium_longum_BXY01__.RAST.CDS.1804
   KEGG R00549; MetaNetX MNXR103429

5. FMN Adenylyltransferase, EC 2.7.7.2
   ATP + FMN + H+ → FAD + Diphosphate  (cytosol)
   Genes: Bifidobacterium_longum_BXY01__.RAST.CDS.1804 and Bifidobacterium_longum_BXY01__.RAST.CDS.1804
   Rhea 17240; KEGG R00161; MetaNetX MNXR95501

6. Ferroxidase, EC 1.16.3.1
   4 Fe2+ + 4 H+ + O2 → 4 Fe3+ + 2 H2O  (cytosol)
   Genes: Bifidobacterium_longum_BXY01__.RAST.CDS.22
   MetaNetX MNXR2250

7. GTP cyclohydrolase II, EC 3.5.4.25
   GTP + 3 H2O → 2,5-Diamino-6-hydroxy-4-(5-phosphoribosylamino)-pyrimidine + Formate + 2 H+ + Diphosphate  (cytosol)
   Genes: Bifidobacterium_longum_BXY01__.RAST.CDS.391
   MetaNetX MNXR2835

8. diaminohydroxyphosphoribosylaminopyrimidine deaminase, EC 3.5.4.26
   2,5-Diamino-6-hydroxy-4-(5-phosphoribosylamino)-pyrimidine + H2O + H+ → 5-Amino-6-(5-phosphoribosylamino)uracil + Ammonium  (cytosol)
   Genes: Bifidobacterium_longum_BXY01__.RAST.CDS.389 and Bifidobacterium_longum_BXY01__.RAST.CDS.389
   MetaNetX MNXR82287

9. 5-amino-6-(5-phosphoribosylamino)uracil reductase, EC 1.1.1.193
   5-Amino-6-(5-phosphoribosylamino)uracil + H+ + NADPH → 5-Amino-6-(5-phosphoribitylamino)uracil + NADP+  (cytosol)
   Genes: Bifidobacterium_longum_BXY01__.RAST.CDS.389
   MetaNetX MNXR745

10. pyrimidine phosphatase, EC 3.1.3.-
   5-Amino-6-(5-phosphoribitylamino)uracil + H2O → 4-(1-D-Ribitylamino)-5-aminouracil + phosphate  (cytosol)
   MetaNetX MNXR4352

11. GTP diphosphokinase, EC 2.7.6.5
   ATP + GTP → AMP + Guanosine 3-diphosphate 5-triphosphate + H+  (cytosol)
   Genes: Bifidobacterium_longum_BXY01__.RAST.CDS.1226 or Bifidobacterium_longum_BXY01__.RAST.CDS.1261
   MetaNetX MNXR69192

12. 5-Nucleotidase (dTMP), EC 3.1.3.35, 3.1.3.5, 3.1.3.89
   H2O + NMN → phosphate + N-Ribosylnicotinamide  (cytosol)
   Genes: Bifidobacterium_longum_BXY01__.RAST.CDS.1523 or Bifidobacterium_longum_BXY01__.RAST.CDS.1534
   MetaNetX MNXR15016

Genes: Bifidobacterium_longum_BXY01__.RAST.CDS.389, Bifidobacterium_longum_BXY01__.RAST.CDS.391, Bifidobacterium_longum_BXY01__.RAST.CDS.22, Bifidobacterium_longum_BXY01__.RAST.CDS.1804, Bifidobacterium_longum_BXY01__.RAST.CDS.1226, Bifidobacterium_longum_BXY01__.RAST.CDS.1261, Bifidobacterium_longum_BXY01__.RAST.CDS.1523, Bifidobacterium_longum_BXY01__.RAST.CDS.1534, Bifidobacterium_longum_BXY01__.RAST.CDS.392, Bifidobacterium_longum_BXY01__.RAST.CDS.390

Subsystem: Vitamin B2 metabolism